Cell Envelope Biosynthesis in Actinoalloteichus hymeniacidonis HPA177 T DSM 45092 T
Subsystem of EMBL GEMs Actinoalloteichus hymeniacidonis HPA177 T DSM 45092 T, a genome-scale metabolic model of Actinoalloteichus hymeniacidonis HPA177 T DSM 45092 T. It holds 109 reactions and 46 genes.
The model file names no subsystems; reactions are grouped by the subsystem or pathway that their identifiers have in BiGG, VMH, KEGG or MetaCyc, so a group may be only a fragment of its pathway.

1. 3-oxoacyl-[acyl-carrier-protein] reductase (n-C4:0), EC 1.1.1.100
   Acetoacetyl-ACP + H+ + NADPH <=> (3R)-3-Hydroxyacyl-[acyl-carrier protein] + NADP+  (cytosol)
   Genes: WP_069849062.1 or WP_069850775.1 or WP_069850985.1 or WP_069853322.1

2. 3-hydroxyacyl-[acyl-carrier-protein] dehydratase (n-C4:0), EC 4.2.1.58
   (3R)-3-Hydroxyacyl-[acyl-carrier protein] => But-2-enoyl-[acyl-carrier protein] + H2O  (cytosol)
   Genes: WP_084642591.1 or WP_084643560.1

3. Enoyl-[acyl-carrier-protein] reductase (NADPH) (n-C4:0), EC 2.3.1.86
   But-2-enoyl-[acyl-carrier protein] + H+ + NADPH => Butyryl-ACP (n-C4:0ACP) + NADP+  (cytosol)

4. 3-oxoacyl-[acyl-carrier-protein] synthase (n-C6:0), EC 2.3.1.86
   Butyryl-ACP (n-C4:0ACP) + H+ + Malonyl-[acyl-carrier protein] => 3-Oxohexanoyl-[acyl-carrier protein] + Acyl carrier protein + CO2  (cytosol)
   Genes: WP_069848463.1 or WP_069851038.1 or WP_069853295.1 or WP_069853355.1

5. 3-oxoacyl-[acyl-carrier-protein] reductase (n-C6:0), EC 2.3.1.86
   3-Oxohexanoyl-[acyl-carrier protein] + H+ + NADPH <=> (R)-3-Hydroxyhexanoyl-[acyl-carrier protein] + NADP+  (cytosol)
   Genes: WP_069849062.1 or WP_069850775.1 or WP_069850985.1 or WP_069853322.1

6. 3-hydroxyacyl-[acyl-carrier-protein] dehydratase (n-C6:0), EC 4.2.1.59
   (R)-3-Hydroxyhexanoyl-[acyl-carrier protein] => H2O + Trans-Hex-2-enoyl-[acyl-carrier protein]  (cytosol)
   Genes: WP_084642591.1 or WP_084643560.1

7. Enoyl-[acyl-carrier-protein] reductase (NADPH) (n-C6:0), EC 2.3.1.86
   H+ + NADPH + Trans-Hex-2-enoyl-[acyl-carrier protein] => Hexanoyl-ACP (n-C6:0ACP) + NADP+  (cytosol)

8. 3-oxoacyl-[acyl-carrier-protein] synthase (n-C8:0), EC 2.3.1.86
   H+ + Hexanoyl-ACP (n-C6:0ACP) + Malonyl-[acyl-carrier protein] => 3-Oxooctanoyl-[acyl-carrier protein] + Acyl carrier protein + CO2  (cytosol)
   Genes: WP_069848463.1 or WP_069851038.1 or WP_069853295.1 or WP_069853355.1

9. 3-oxoacyl-[acyl-carrier-protein] reductase (n-C8:0), EC 2.3.1.86
   3-Oxooctanoyl-[acyl-carrier protein] + H+ + NADPH <=> (R)-3-Hydroxyoctanoyl-[acyl-carrier protein] + NADP+  (cytosol)
   Genes: WP_069849062.1 or WP_069850775.1 or WP_069850985.1 or WP_069853322.1

10. 3-hydroxyacyl-[acyl-carrier-protein] dehydratase (n-C8:0), EC 4.2.1.59
   (R)-3-Hydroxyoctanoyl-[acyl-carrier protein] => H2O + Trans-Oct-2-enoyl-[acyl-carrier protein]  (cytosol)
   Genes: WP_084642591.1 or WP_084643560.1

11. Enoyl-[acyl-carrier-protein] reductase (NADH) (n-C8:0), EC 2.3.1.-
   H+ + NADH + Trans-Oct-2-enoyl-[acyl-carrier protein] => NAD+ + Octanoyl-ACP (n-C8:0ACP)  (cytosol)

12. 3-oxoacyl-[acyl-carrier-protein] synthase (n-C10:0), EC 2.3.1.86
   H+ + Malonyl-[acyl-carrier protein] + Octanoyl-ACP (n-C8:0ACP) => 3-Oxodecanoyl-[acyl-carrier protein] + Acyl carrier protein + CO2  (cytosol)
   Genes: WP_069848463.1 or WP_069851038.1 or WP_069853295.1 or WP_069853355.1

13. 3-oxoacyl-[acyl-carrier-protein] reductase (n-C10:0), EC 2.3.1.86
   3-Oxodecanoyl-[acyl-carrier protein] + H+ + NADPH <=> (R)-3-Hydroxydecanoyl-[acyl-carrier protein] + NADP+  (cytosol)
   Genes: WP_069849062.1 or WP_069850775.1 or WP_069850985.1 or WP_069853322.1

14. 3-hydroxyacyl-[acyl-carrier-protein] dehydratase (n-C10:0), EC 4.2.1.59
   (R)-3-Hydroxydecanoyl-[acyl-carrier protein] => H2O + Trans-Dec-2-enoyl-[acyl-carrier protein]  (cytosol)
   Genes: WP_084642591.1 or WP_084643560.1

15. Trans-2-decenoyl-ACP isomerase
   Trans-Dec-2-enoyl-[acyl-carrier protein] <=> Cis-dec-3-enoyl-[acyl-carrier protein] (n-C10:1)  (cytosol)

16. 3-oxoacyl-[acyl-carrier-protein] synthase (n-C12:1), EC 2.3.1.41
   Cis-dec-3-enoyl-[acyl-carrier protein] (n-C10:1) + H+ + Malonyl-[acyl-carrier protein] => 3-oxo-cis-dodec-5-enoyl-[acyl-carrier protein] + Acyl carrier protein + CO2  (cytosol)
   Genes: WP_069848463.1 or WP_069851038.1 or WP_069853295.1 or WP_069853355.1

17. 3-oxoacyl-[acyl-carrier-protein] reductase (n-C12:1), EC 1.1.1.100
   3-oxo-cis-dodec-5-enoyl-[acyl-carrier protein] + H+ + NADPH => (R)-3-hydroxy-cis-dodec-5-enoyl-[acyl-carrier protein] + NADP+  (cytosol)
   Genes: WP_069849062.1 or WP_069850775.1 or WP_069850985.1 or WP_069853322.1

18. 3-hydroxyacyl-[acyl-carrier-protein] dehydratase (n-C12:1), EC 4.2.1.61
   (R)-3-hydroxy-cis-dodec-5-enoyl-[acyl-carrier protein] => H2O + Trans-3-cis-5-dodecenoyl-[acyl-carrier protein]  (cytosol)
   Genes: WP_084642591.1 or WP_084643560.1

19. Enoyl-[acyl-carrier-protein] reductase (NADH) (n-C12:1), EC 1.3.1.9
   H+ + NADH + Trans-3-cis-5-dodecenoyl-[acyl-carrier protein] => Cis-dodec-5-enoyl-[acyl-carrier protein] (n-C12:1) + NAD+  (cytosol)

20. 3-oxoacyl-[acyl-carrier-protein] synthase (n-C14:1), EC 2.3.1.41
   Cis-dodec-5-enoyl-[acyl-carrier protein] (n-C12:1) + H+ + Malonyl-[acyl-carrier protein] => 3-oxo-cis-myristol-7-eoyl-[acyl-carrier protein] + Acyl carrier protein + CO2  (cytosol)
   Genes: WP_069848463.1 or WP_069851038.1 or WP_069853295.1 or WP_069853355.1

21. 3-oxoacyl-[acyl-carrier-protein] reductase (n-C14:1), EC 1.1.1.100
   3-oxo-cis-myristol-7-eoyl-[acyl-carrier protein] + H+ + NADPH => (R)-3-hydroxy-cis-myristol-7-eoyl-[acyl-carrier protein] + NADP+  (cytosol)
   Genes: WP_069849062.1 or WP_069850775.1 or WP_069850985.1 or WP_069853322.1

22. 3-hydroxyacyl-[acyl-carrier-protein] dehydratase (n-C14:1), EC 4.2.1.61
   (R)-3-hydroxy-cis-myristol-7-eoyl-[acyl-carrier protein] => H2O + Trans-3-cis-7-myristoleoyl-[acyl-carrier protein]  (cytosol)
   Genes: WP_084642591.1 or WP_084643560.1

23. Enoyl-[acyl-carrier-protein] reductase (NADH) (n-C14:1), EC 1.3.1.9
   H+ + NADH + Trans-3-cis-7-myristoleoyl-[acyl-carrier protein] => NAD+ + Cis-tetradec-7-enoyl-[acyl-carrier protein] (n-C14:1)  (cytosol)

24. 3-oxoacyl-[acyl-carrier-protein] synthase (n-C16:1), EC 2.3.1.41
   H+ + Malonyl-[acyl-carrier protein] + Cis-tetradec-7-enoyl-[acyl-carrier protein] (n-C14:1) => 3-oxo-cis-palm-9-eoyl-[acyl-carrier protein] + Acyl carrier protein + CO2  (cytosol)
   Genes: WP_069848463.1 or WP_069851038.1 or WP_069853295.1 or WP_069853355.1

25. 3-oxoacyl-[acyl-carrier-protein] reductase (n-C16:1), EC 1.1.1.100
   3-oxo-cis-palm-9-eoyl-[acyl-carrier protein] + H+ + NADPH => (R)-3-hydroxy-cis-palm-9-eoyl-[acyl-carrier protein] + NADP+  (cytosol)
   Genes: WP_069849062.1 or WP_069850775.1 or WP_069850985.1 or WP_069853322.1

26. 3-hydroxyacyl-[acyl-carrier-protein] dehydratase (n-C16:1), EC 4.2.1.61
   (R)-3-hydroxy-cis-palm-9-eoyl-[acyl-carrier protein] => H2O + Trans-3-cis-9-palmitoleoyl-[acyl-carrier protein]  (cytosol)
   Genes: WP_084642591.1 or WP_084643560.1

27. Enoyl-[acyl-carrier-protein] reductase (NADPH) (n-C16:1), EC 1.3.1.10
   H+ + NADPH + Trans-3-cis-9-palmitoleoyl-[acyl-carrier protein] => Cis-hexadec-9-enoyl-[acyl-carrier protein] (n-C16:1) + NADP+  (cytosol)

28. 3-oxoacyl-[acyl-carrier-protein] synthase (n-C18:1), EC 2.3.1.179
   H+ + Cis-hexadec-9-enoyl-[acyl-carrier protein] (n-C16:1) + Malonyl-[acyl-carrier protein] => 3-oxo-cis-vacc-11-enoyl-[acyl-carrier protein] + Acyl carrier protein + CO2  (cytosol)
   Genes: WP_069848463.1 or WP_069851038.1 or WP_069853295.1 or WP_069853355.1

29. 3-oxoacyl-[acyl-carrier-protein] reductase (n-C18:1), EC 1.1.1.100
   3-oxo-cis-vacc-11-enoyl-[acyl-carrier protein] + H+ + NADPH => (R)-3-hydroxy-cis-vacc-11-enoyl-[acyl-carrier protein] + NADP+  (cytosol)
   Genes: WP_069849062.1 or WP_069850775.1 or WP_069850985.1 or WP_069853322.1

30. 3-hydroxyacyl-[acyl-carrier-protein] dehydratase (n-C18:1), EC 4.2.1.61
   (R)-3-hydroxy-cis-vacc-11-enoyl-[acyl-carrier protein] => H2O + Trans-3-cis-11-vacceoyl-[acyl-carrier protein]  (cytosol)
   Genes: WP_084642591.1 or WP_084643560.1

31. Enoyl-[acyl-carrier-protein] reductase (NADPH) (n-C18:1), EC 1.3.1.10
   H+ + NADPH + Trans-3-cis-11-vacceoyl-[acyl-carrier protein] => NADP+ + Cis-octadec-11-enoyl-[acyl-carrier protein] (n-C18:1)  (cytosol)

32. Acyl-[acyl-carrier-protein] synthetase (n-C14:0), EC 6.2.1.20
   Acyl carrier protein + ATP + Tetradecanoate (n-C14:0) => AMP + Myristoyl-ACP (n-C14:0ACP) + Diphosphate  (cytosol)
   Genes: WP_069852416.1 or WP_069852539.1

33. 3-oxoacyl-[acyl-carrier-protein] synthase (n-C16:0), EC 2.3.1.86
   H+ + Malonyl-[acyl-carrier protein] + Myristoyl-ACP (n-C14:0ACP) => 3-Oxohexadecanoyl-[acyl-carrier protein] + Acyl carrier protein + CO2  (cytosol)
   Genes: WP_069848463.1 or WP_069851038.1 or WP_069853295.1 or WP_069853355.1

34. 3-oxoacyl-[acyl-carrier-protein] reductase (n-C16:0), EC 2.3.1.86
   3-Oxohexadecanoyl-[acyl-carrier protein] + H+ + NADPH <=> R-3-hydroxypalmitoyl-[acyl-carrier protein] + NADP+  (cytosol)
   Genes: WP_069849062.1 or WP_069850775.1 or WP_069850985.1 or WP_069853322.1

35. 3-hydroxyacyl-[acyl-carrier-protein] dehydratase (n-C16:0), EC 4.2.1.59
   R-3-hydroxypalmitoyl-[acyl-carrier protein] => H2O + Trans-Hexadec-2-enoyl-[acyl-carrier protein]  (cytosol)
   Genes: WP_084642591.1 or WP_084643560.1

36. Enoyl-[acyl-carrier-protein] reductase (NADH) (n-C16:0), EC 1.3.1.9
   H+ + NADH + Trans-Hexadec-2-enoyl-[acyl-carrier protein] => NAD+ + Palmitoyl-ACP (n-C16:0ACP)  (cytosol)

37. 3-oxoacyl-[acyl-carrier-protein] synthase (n-C18:0), EC 2.3.1.41
   H+ + Malonyl-[acyl-carrier protein] + Palmitoyl-ACP (n-C16:0ACP) => 3-Oxooctadecanoyl-[acyl-carrier protein] + Acyl carrier protein + CO2  (cytosol)
   Genes: WP_069848463.1 or WP_069851038.1 or WP_069853295.1 or WP_069853355.1

38. 3-oxoacyl-[acyl-carrier-protein] reductase (n-C18:0), EC 1.1.1.100
   3-Oxooctadecanoyl-[acyl-carrier protein] + H+ + NADPH <=> (R)-3-Hydroxyoctadecanoyl-[acyl-carrier protein] + NADP+  (cytosol)
   Genes: WP_069849062.1 or WP_069850775.1 or WP_069850985.1 or WP_069853322.1

39. 3-hydroxyacyl-[acyl-carrier-protein] dehydratase (n-C18:0), EC 4.2.1.61
   (R)-3-Hydroxyoctadecanoyl-[acyl-carrier protein] => H2O + Trans-octadec-2-enoyl-[acyl-carrier protein]  (cytosol)
   Genes: WP_084642591.1 or WP_084643560.1

40. Enoyl-[acyl-carrier-protein] reductase (NADPH) (n-C18:0), EC 1.3.1.10
   H+ + NADPH + Trans-octadec-2-enoyl-[acyl-carrier protein] => NADP+ + Octadecanoyl-ACP (n-C18:0ACP)  (cytosol)

41. Acyl-[acyl-carrier-protein] synthetase  (n-C14:1), EC 6.2.1.20
   Acyl carrier protein + ATP + Tetradecenoate (n-C14:1) => AMP + Diphosphate + Cis-tetradec-7-enoyl-[acyl-carrier protein] (n-C14:1)  (cytosol)
   Genes: WP_069852416.1 or WP_069852539.1

42. Acyl-[acyl-carrier-protein] synthetase  (n-C16:0), EC 6.2.1.20
   Acyl carrier protein + ATP + Hexadecanoate (n-C16:0) => AMP + Palmitoyl-ACP (n-C16:0ACP) + Diphosphate  (cytosol)
   Genes: WP_069852416.1 or WP_069852539.1

43. Acyl-[acyl-carrier-protein] synthetase  (n-C16:1)
   Acyl carrier protein + ATP + Hexadecenoate (n-C16:1) => AMP + Cis-hexadec-9-enoyl-[acyl-carrier protein] (n-C16:1) + Diphosphate  (cytosol)
   Genes: WP_069852416.1 or WP_069852539.1

44. Acyl-[acyl-carrier-protein] synthetase  (n-C18:1)
   Acyl carrier protein + ATP + Octadecenoate (n-C18:1) => AMP + Cis-octadec-11-enoyl-[acyl-carrier protein] (n-C18:1) + Diphosphate  (cytosol)
   Genes: WP_069852416.1 or WP_069852539.1

45. Acyl-[acyl-carrier-protein] synthetase  (n-C18:0), EC 6.2.1.20
   Acyl carrier protein + ATP + Octadecanoate (n-C18:0) => AMP + Octadecanoyl-ACP (n-C18:0ACP) + Diphosphate  (cytosol)
   Genes: WP_069852416.1 or WP_069852539.1

46. Acyl-[acyl-carrier-protein] synthetase  (n-C12:0), EC 6.2.1.
   Acyl carrier protein + ATP + Dodecanoate (n-C12:0) => AMP + Dodecanoyl-ACP (n-C12:0ACP) + Diphosphate  (cytosol)
   Genes: WP_069852416.1 or WP_069852539.1

47. 3-oxoacyl-[acyl-carrier-protein] synthase (n-C14:0), EC 2.3.1.86
   Dodecanoyl-ACP (n-C12:0ACP) + H+ + Malonyl-[acyl-carrier protein] => 3-Oxotetradecanoyl-[acyl-carrier protein] + Acyl carrier protein + CO2  (cytosol)
   Genes: WP_069848463.1 or WP_069851038.1 or WP_069853295.1 or WP_069853355.1

48. 3-oxoacyl-[acyl-carrier-protein] reductase (n-C14:0), EC 2.3.1.86
   3-Oxotetradecanoyl-[acyl-carrier protein] + H+ + NADPH <=> (R)-3-Hydroxytetradecanoyl-[acyl-carrier protein] + NADP+  (cytosol)
   Genes: WP_069849062.1 or WP_069850775.1 or WP_069850985.1 or WP_069853322.1

49. 3-hydroxyacyl-[acyl-carrier-protein] dehydratase (n-C14:0), EC 4.2.1.59
   (R)-3-Hydroxytetradecanoyl-[acyl-carrier protein] => H2O + Trans-Tetradec-2-enoyl-[acyl-carrier protein]  (cytosol)
   Genes: WP_084642591.1 or WP_084643560.1

50. Enoyl-[acyl-carrier-protein] reductase (NADH) (n-C14:0), EC 2.3.1.-
   H+ + NADH + Trans-Tetradec-2-enoyl-[acyl-carrier protein] => Myristoyl-ACP (n-C14:0ACP) + NAD+  (cytosol)

51. Acyl-[acyl-carrier-protein] synthetase  (n-C10:0), EC 6.2.1.20
   Acyl carrier protein + ATP + Decanoate (n-C10:0) => AMP + Decanoyl-ACP (n-C10:0ACP) + Diphosphate  (cytosol)
   Genes: WP_069852416.1 or WP_069852539.1

52. 3-oxoacyl-[acyl-carrier-protein] synthase (n-C12:0), EC 2.3.1.86
   Decanoyl-ACP (n-C10:0ACP) + H+ + Malonyl-[acyl-carrier protein] => 3-Oxododecanoyl-[acyl-carrier protein] + Acyl carrier protein + CO2  (cytosol)
   Genes: WP_069848463.1 or WP_069851038.1 or WP_069853295.1 or WP_069853355.1

53. 3-oxoacyl-[acyl-carrier-protein] reductase (n-C12:0), EC 2.3.1.86
   3-Oxododecanoyl-[acyl-carrier protein] + H+ + NADPH <=> (R)-3-Hydroxydodecanoyl-[acyl-carrier protein] + NADP+  (cytosol)
   Genes: WP_069849062.1 or WP_069850775.1 or WP_069850985.1 or WP_069853322.1

54. 3-hydroxyacyl-[acyl-carrier-protein] dehydratase (n-C12:0), EC 4.2.1.59
   (R)-3-Hydroxydodecanoyl-[acyl-carrier protein] => H2O + Trans-Dodec-2-enoyl-[acyl-carrier protein]  (cytosol)
   Genes: WP_084642591.1 or WP_084643560.1

55. Enoyl-[acyl-carrier-protein] reductase (NADPH) (n-C12:0), EC 2.3.1.86
   H+ + NADPH + Trans-Dodec-2-enoyl-[acyl-carrier protein] => Dodecanoyl-ACP (n-C12:0ACP) + NADP+  (cytosol)

56. Acyl-[acyl-carrier-protein] synthetase  (n-C8:0), EC 6.2.1.
   Acyl carrier protein + ATP + Octanoate (n-C8:0) => AMP + Octanoyl-ACP (n-C8:0ACP) + Diphosphate  (cytosol)
   Genes: WP_069852416.1 or WP_069852539.1

57. D-alanine-D-alanine ligase (reversible), EC 6.3.2.4
   2 D-Alanine + ATP <=> ADP + D-Alanyl-D-alanine + H+ + Phosphate  (cytosol)
   Genes: WP_069851831.1 or WP_069853078.1

58. UDP-N-acetylmuramoyl-L-alanyl-D-glutamyl-meso-2,6-diaminopimeloyl-D-alanyl-D-alanine synthetase, EC 6.3.2.10
   D-Alanyl-D-alanine + ATP + UDP-N-acetylmuramoyl-L-alanyl-D-gamma-glutamyl-meso-2,6-diaminopimelate => ADP + H+ + Phosphate + UDP-N-acetylmuramoyl-L-alanyl-D-glutamyl-meso-2,6-diaminopimeloyl-D-alanyl-D-alanine  (cytosol)
   Genes: WP_069848210.1

59. Phospho-N-acetylmuramoyl-pentapeptide-transferase (meso-2,6-diaminopimelate), EC 2.7.8.13
   Undecaprenyl phosphate + UDP-N-acetylmuramoyl-L-alanyl-D-glutamyl-meso-2,6-diaminopimeloyl-D-alanyl-D-alanine => Undecaprenyl-diphospho-N-acetylmuramoyl-L-alanyl-D-glutamyl-meso-2,6-diaminopimeloyl-D-alanyl-D-alanine + UMP  (cytosol)
   Genes: WP_069848212.1

60. UDP-N-acetylglucosamine-N-acetylmuramyl-(pentapeptide)pyrophosphoryl-undecaprenol N-acetylglucosamine transferase, EC 2.4.1.227
   UDP-N-acetyl-D-glucosamine + Undecaprenyl-diphospho-N-acetylmuramoyl-L-alanyl-D-glutamyl-meso-2,6-diaminopimeloyl-D-alanyl-D-alanine => H+ + Undecaprenyl-diphospho-N-acetylmuramoyl-(N-acetylglucosamine)-L-ala-D-glu-meso-2,6-diaminopimeloyl-D-ala-D-ala + UDP  (cytosol)
   Genes: WP_084642794.1

61. PBP substrate translocator
   Undecaprenyl-diphospho-N-acetylmuramoyl-(N-acetylglucosamine)-L-ala-D-glu-meso-2,6-diaminopimeloyl-D-ala-D-ala [cytosol] <=> Undecaprenyl-diphospho-N-acetylmuramoyl-(N-acetylglucosamine)-L-ala-D-glu-meso-2,6-diaminopimeloyl-D-ala-D-ala [extracellular space]

62. Murein polymerizing transglycosylase 2 (three linked units)
   Two linked disacharide pentapeptide murein units (uncrosslinked, middle of chain) + Undecaprenyl-diphospho-N-acetylmuramoyl-(N-acetylglucosamine)-L-ala-D-glu-meso-2,6-diaminopimeloyl-D-ala-D-ala => H+ + Three linked disacharide pentapeptide murein units (uncrosslinked, middle of chain) + Undecaprenyl diphosphate  (extracellular space)
   Genes: WP_084643494.1

63. Murein crosslinking transpeptidase 1A:(A2pm->D-ala) (periplasm)
   Three linked disacharide pentapeptide murein units (uncrosslinked, middle of chain) => 2 D-Alanine + Three disacharide linked murein units (pentapeptide crosslinked tetrapeptide (A2pm->D-ala) tetrapeptide corsslinked tetrapeptide (A2pm->D-ala)) (middle of chain)  (extracellular space)
   Genes: WP_084643494.1

64. Murein polymerizing transglycosylase
   2 Undecaprenyl-diphospho-N-acetylmuramoyl-(N-acetylglucosamine)-L-ala-D-glu-meso-2,6-diaminopimeloyl-D-ala-D-ala => 2 H+ + Two linked disacharide pentapeptide murein units (uncrosslinked, middle of chain) + 2 Undecaprenyl diphosphate  (extracellular space)
   Genes: WP_084643494.1

65. Murein crosslinking transpeptidase 1A:(A2pm->D-ala) (periplasm)
   Two linked disacharide pentapeptide murein units (uncrosslinked, middle of chain) => D-Alanine + Two disacharide linked murein units, pentapeptide crosslinked tetrapeptide (A2pm->D-ala) (middle of chain)  (extracellular space)
   Genes: WP_084643494.1

66. Murein crosslinking transpeptidase 1B:(A2pm->A2pm) (periplasm)
   Two linked disacharide pentapeptide murein units (uncrosslinked, middle of chain) => D-Alanyl-D-alanine + Two disacharide linked murein units, pentapeptide corsslinked tripeptide (A2pm->A2pm) (middle of chain)  (extracellular space)
   Genes: WP_084643494.1

67. Fatty-acid-CoA thioesterase (decanoate), EC 3.1.2.2
   Decanoyl-CoA (n-C10:0CoA) + H2O => CoA + Decanoate (n-C10:0) + H+  (cytosol)
   Genes: WP_084643203.1

68. Fatty-acid-CoA thioesterase (octadecanoate), EC 3.1.2.2
   H2O + Stearoyl-CoA (n-C18:0CoA) => CoA + H+ + Octadecanoate (n-C18:0)  (cytosol)
   Genes: WP_084643203.1

69. Fatty-acid-CoA thioesterase (octadecenoate)
   H2O + Octadecenoyl-CoA (n-C18:1CoA) => CoA + H+ + Octadecenoate (n-C18:1)  (cytosol)
   Genes: WP_084643203.1

70. Fatty-acid-CoA thioesterase (octanoate)
   H2O + Octanoyl-CoA (n-C8:0CoA) => CoA + H+ + Octanoate (n-C8:0)  (cytosol)
   Genes: WP_084643203.1

71. Fatty-acid-CoA ligase (dodecanoate transport via vectoral Co-A coupling)
   ATP [cytosol] + CoA [cytosol] + Dodecanoate (n-C12:0) [periplasm] + H+ [periplasm] => AMP [cytosol] + Dodecanoyl-CoA (n-C12:0CoA) [cytosol] + H+ [cytosol] + Diphosphate [cytosol]
   Genes: WP_069849974.1

72. Fatty-acid-CoA thioesterase (dodecanoate), EC 3.1.2.2
   Dodecanoyl-CoA (n-C12:0CoA) + H2O => CoA + Dodecanoate (n-C12:0) + H+  (cytosol)
   Genes: WP_084643203.1

73. Fatty-acid-CoA ligase (tetradecanoate transport via vectoral Co-A coupling)
   ATP [cytosol] + CoA [cytosol] + H+ [periplasm] + Tetradecanoate (n-C14:0) [periplasm] => AMP [cytosol] + H+ [cytosol] + Diphosphate [cytosol] + Tetradecanoyl-CoA (n-C14:0CoA) [cytosol]
   Genes: WP_069849974.1

74. Fatty-acid-CoA thioesterase (tetradecanoate), EC 3.1.2.2
   H2O + Tetradecanoyl-CoA (n-C14:0CoA) => CoA + H+ + Tetradecanoate (n-C14:0)  (cytosol)
   Genes: WP_069848521.1 or WP_084643203.1

75. Fatty-acid-CoA ligase (tetradecenoate transport via vectoral Co-A coupling)
   ATP [cytosol] + CoA [cytosol] + H+ [periplasm] + Tetradecenoate (n-C14:1) [periplasm] => AMP [cytosol] + H+ [cytosol] + Diphosphate [cytosol] + Tetradecenoyl-CoA (n-C14:1CoA) [cytosol]

76. Fatty-acid-CoA thioesterase (tetradecenoate)
   H2O + Tetradecenoyl-CoA (n-C14:1CoA) => CoA + H+ + Tetradecenoate (n-C14:1)  (cytosol)
   Genes: WP_084643203.1

77. Fatty-acid-CoA ligase (hexadecanoate transport via vectoral Co-A coupling)
   ATP [cytosol] + CoA [cytosol] + H+ [periplasm] + Hexadecanoate (n-C16:0) [periplasm] => AMP [cytosol] + H+ [cytosol] + Palmitoyl-CoA (n-C16:0CoA) [cytosol] + Diphosphate [cytosol]
   Genes: WP_069849974.1

78. Fatty-acid-CoA thioesterase (hexadecanoate), EC 3.1.2.22
   H2O + Palmitoyl-CoA (n-C16:0CoA) => CoA + H+ + Hexadecanoate (n-C16:0)  (cytosol)
   Genes: WP_069848521.1 or WP_084643203.1

79. Fatty-acid-CoA ligase (hexadecenoate transport via vectoral Co-A coupling)
   ATP [cytosol] + CoA [cytosol] + H+ [periplasm] + Hexadecenoate (n-C16:1) [periplasm] => AMP [cytosol] + H+ [cytosol] + Hexadecenoyl-CoA (n-C16:1CoA) [cytosol] + Diphosphate [cytosol]

80. Fatty-acid-CoA thioesterase (hexadecenoate)
   H2O + Hexadecenoyl-CoA (n-C16:1CoA) => CoA + H+ + Hexadecenoate (n-C16:1)  (cytosol)
   Genes: WP_069848521.1 or WP_084643203.1

81. Fatty-acid-CoA ligase (hexanoate transport via vectoral Co-A coupling)
   ATP [cytosol] + CoA [cytosol] + H+ [periplasm] + Hexanoate (n-C6:0) [periplasm] => AMP [cytosol] + H+ [cytosol] + Hexanoyl-CoA (n-C6:0CoA) [cytosol] + Diphosphate [cytosol]
   Genes: WP_069849974.1

82. Fatty-acid-CoA thioesterase (hexanoate)
   H2O + Hexanoyl-CoA (n-C6:0CoA) => CoA + H+ + Hexanoate (n-C6:0)  (cytosol)
   Genes: WP_084643203.1

83. Glucosamine-1-phosphate N-acetyltransferase, EC 2.3.1.157
   Acetyl-CoA + D-Glucosamine 1-phosphate => N-Acetyl-D-glucosamine 1-phosphate + CoA + H+  (cytosol)
   Genes: WP_069846082.1 or WP_069846573.1

84. UDP-N-acetylglucosamine diphosphorylase, EC 2.7.7.23
   N-Acetyl-D-glucosamine 1-phosphate + H+ + UTP => Diphosphate + UDP-N-acetyl-D-glucosamine  (cytosol)
   Genes: WP_069846082.1 or WP_069846573.1

85. UDP-N-acetylglucosamine 1-carboxyvinyltransferase, EC 2.5.1.7
   Phosphoenolpyruvate + UDP-N-acetyl-D-glucosamine => Phosphate + UDP-N-acetyl-3-O-(1-carboxyvinyl)-D-glucosamine  (cytosol)
   Genes: WP_069847615.1

86. UDP-N-acetylenolpyruvoylglucosamine reductase, EC 1.3.1.98
   H+ + NADPH + UDP-N-acetyl-3-O-(1-carboxyvinyl)-D-glucosamine => NADP+ + UDP-N-acetylmuramate  (cytosol)
   Genes: WP_069853191.1

87. UDP-N-acetylmuramoyl-L-alanine synthetase, EC 6.3.2.8
   L-Alanine + ATP + UDP-N-acetylmuramate => ADP + H+ + Phosphate + UDP-N-acetylmuramoyl-L-alanine  (cytosol)
   Genes: WP_069853490.1

88. UDP-N-acetylmuramoyl-L-alanyl-D-glutamate synthetase, EC 6.3.2.9
   ATP + D-Glutamate + UDP-N-acetylmuramoyl-L-alanine => ADP + H+ + Phosphate + UDP-N-acetylmuramoyl-L-alanyl-D-glutamate  (cytosol)
   Genes: WP_084642793.1

89. UDP-N-acetylmuramoyl-L-alanyl-D-glutamyl-meso-2,6-diaminopimelate synthetase, EC 6.3.2.13
   Meso-2,6-Diaminoheptanedioate + ATP + UDP-N-acetylmuramoyl-L-alanyl-D-glutamate => ADP + H+ + Phosphate + UDP-N-acetylmuramoyl-L-alanyl-D-gamma-glutamyl-meso-2,6-diaminopimelate  (cytosol)
   Genes: WP_084642791.1

90. Alpha-D-glucose cytidylyltransferase, EC 2.7.7.33
   CTP + D-Glucose 1-phosphate + H+ <=> Diphosphate + CDP-glucose  (cytosol)
   Genes: WP_069852716.1

91. CDP glucose 4 6 dehydratase, EC 4.2.1.45
   CDP-glucose => H2O + CDP-4-dehydro-6-deoxy-D-glucose  (cytosol)

92. CDP 4 dehydro 6 deoxyglucose reductase
   H+ + NADH + CDP-4-dehydro-6-deoxy-D-glucose => H2O + NAD+ + CDP-4-dehydro-3-6-dideoxy-D-glucose  (cytosol)

93. CDP abequose synthase
   H+ + NADH + CDP-4-dehydro-3-6-dideoxy-D-glucose => NAD+ + CDP-abequose  (cytosol)

94. Abequosyl transferase
   CDP-abequose + Undecaprenyl diphosphate galactose-rhamnose-mannose => CDP + H+ + Undecaprenyl diphosphate galactose-rhamnose-mannose-abequose  (cytosol)

95. O-antigen Acetyl-Transferase
   Acetyl-CoA + Undecaprenyl diphosphate galactose-rhamnose-mannose-abequose => CoA + Undecaprenyl diphosphate galactose-rhamnose-mannose-abequose-acetyl  (cytosol)

96. Glucose-1-phosphate thymidylyltransferase, EC 2.7.7.24
   DTTP + D-Glucose 1-phosphate + H+ => DTDPglucose + Diphosphate  (cytosol)
   Genes: WP_069846340.1 or WP_069852716.1

97. DTDPglucose 4,6-dehydratase, EC 4.2.1.46
   DTDPglucose => DTDP-4-dehydro-6-deoxy-D-glucose + H2O  (cytosol)
   Genes: WP_069845789.1 or WP_069852079.1 or WP_069852292.1

98. DTDP-4-dehydrorhamnose 3,5-epimerase, EC 5.1.3.13
   DTDP-4-dehydro-6-deoxy-D-glucose => DTDP-4-dehydro-6-deoxy-L-mannose  (cytosol)
   Genes: WP_069851984.1 or WP_069852711.1

99. DTDP-4-dehydrorhamnose reductase, EC 1.1.1.133
   DTDP-4-dehydro-6-deoxy-L-mannose + H+ + NADPH => DTDP-L-rhamnose + NADP+  (cytosol)
   Genes: WP_069852077.1

100. Rhamnosyl transferase
   DTDP-L-rhamnose + Undecaprenyl diphosphate galactose => DTDP + H+ + Undecaprenyl diphosphate galactose-rhamnose  (cytosol)

101. Mannosyl transferase
   GDP-D-mannose + Undecaprenyl diphosphate galactose-rhamnose => GDP + H+ + Undecaprenyl diphosphate galactose-rhamnose-mannose  (cytosol)

102. UTP-glucose-1-phosphate uridylyltransferase (irreversible), EC 2.7.7.9
   D-Glucose 1-phosphate + H+ + UTP => Diphosphate + UDPglucose  (cytosol)
   Genes: WP_069846458.1

103. UDPglucose 6-dehydrogenase, EC 1.1.1.22
   H2O + 2 NAD+ + UDPglucose => 3 H+ + 2 NADH + UDP-D-glucuronate  (cytosol)
   Genes: WP_069850987.1

104. Glutamine-fructose-6-phosphate transaminase, EC 2.6.1.16
   D-Fructose 6-phosphate + L-Glutamine => D-Glucosamine 6-phosphate + L-Glutamate  (cytosol)
   Genes: WP_069846178.1 or WP_069850246.1 or WP_069852498.1

105. Phosphoglucosamine mutase, EC 5.4.2.10
   D-Glucosamine 1-phosphate <=> D-Glucosamine 6-phosphate  (cytosol)

106. Glutamate racemase, EC 5.1.1.3
   D-Glutamate <=> L-Glutamate  (cytosol)
   Genes: WP_069847366.1

107. Myo-inositol 1-phosphatase, EC 3.1.3.25
   H2O + 1D-myo-Inositol 1-phosphate => Myo-Inositol + Phosphate  (cytosol)
   Genes: WP_069846291.1 or WP_069854100.1 or WP_084642721.1

108. Undecaprenyl-diphosphatase
   H2O + Undecaprenyl diphosphate => H+ + Phosphate + Undecaprenyl phosphate  (cytosol)
   Genes: WP_069849515.1

109. Undecaprenol-phosphate galactosephosphotransferase
   2 H+ + Undecaprenyl phosphate + UDPgalactose => UMP + Undecaprenyl diphosphate galactose  (cytosol)

Genes: WP_084642591.1, WP_084643560.1, WP_069849062.1, WP_069850775.1, WP_069850985.1, WP_069853322.1, WP_069848463.1, WP_069851038.1, WP_069853295.1, WP_069853355.1, WP_069852416.1, WP_069852539.1, WP_069851831.1, WP_069853078.1, WP_084643203.1, WP_069848521.1, WP_069849974.1, WP_069846082.1, WP_069846573.1, WP_069852716.1, WP_069846340.1, WP_069846458.1, WP_069846178.1, WP_069850246.1, WP_069852498.1, WP_069847366.1, WP_084643494.1, WP_069846291.1, WP_069854100.1, WP_084642721.1, WP_069848212.1, WP_069851984.1, WP_069852711.1, WP_069852077.1, WP_069845789.1, WP_069852079.1, WP_069852292.1, WP_084642791.1, WP_069847615.1, WP_084642794.1, WP_084642793.1, WP_069853490.1, WP_069853191.1, WP_069849515.1, WP_069850987.1, WP_069848210.1